A KEGG organism pathway
Organism: Vitis vinifera (wine grape) (Eukaryotes > Plants > Eudicots > Grape family)
Derived from the reference map by orthology, which does not show that the pathway is active here.

Genes
* 100256113: ALBINO3-like protein 1, chloroplastic [K03217]
* 100260431: inner membrane protein PPF-1, chloroplastic [K03217]
* 100266802: mitochondrial inner membrane protein OXA1 [K03217]
* 100250268: protein translocase subunit SecA, chloroplastic isoform X1 [K03070; EC 7.4.2.8]
* 100247624: signal recognition particle subunit SRP54, chloroplastic [K03106; EC 3.6.5.4]
* 100261219: signal recognition particle subunit SRP54 2 [K03106; EC 3.6.5.4]
* 100267692: cell division protein FtsY homolog, chloroplastic [K03110]
* 100248517: preprotein translocase subunit SCY1, chloroplastic isoform X1 [K10956]
* 100250458: uncharacterized protein LOC100250458 [K10956]
* 100854110: uncharacterized protein LOC100854110 [K10956]
* 100241050: protein transport protein Sec61 subunit beta [K09481]
* 100247887: protein transport protein Sec61 subunit beta [K09481]
* 100258179: protein transport protein Sec61 subunit beta [K09481]
* 100260422: protein transport protein Sec61 subunit beta [K09481]
* 104879783: protein transport protein Sec61 subunit beta-like [K09481]
* 100267343: uncharacterized protein LOC100267343 [K12275]
* 100254350: DnaJ protein ERDJ2A [K09540]
* 100251379: luminal-binding protein 5 [K09490; EC 5.6.1.10]
* 100253826: luminal-binding protein 5 [K09490; EC 5.6.1.10]
* BiP (100263033): mediator of RNA polymerase II transcription subunit 37a precursor [K09490; EC 5.6.1.10]
* 100252725: signal recognition particle 9 kDa protein [K03109]
* 100259285: signal recognition particle 14 kDa protein [K03104]
* 100244217: uncharacterized protein LOC100244217 [K03108]
* 100262919: uncharacterized protein LOC100262919 [K03107]
* 100854647: signal recognition particle 19 kDa protein [K03105]
* 100256941: uncharacterized protein LOC100256941 [K13431]
* 100265371: uncharacterized protein LOC100265371 [K12272]
* 100853033: uncharacterized protein LOC100853033 [K12272]
* 100252297: ATPase GET3A [K01551; EC 7.3.2.7, 7.3.-.-]
* 100266785: ATPase GET3B [K01551; EC 7.3.2.7, 7.3.-.-]
* 100853682: ATPase GET3B [K01551; EC 7.3.2.7, 7.3.-.-]
* 100258222: protein GET4 [K23387]
* 100260199: ubiquitin-like domain-containing protein CIP73 isoform X4 [K23390]
* 104880982: uncharacterized protein LOC104880982 [K16365]
* 100252414: protein GET1 [K22384]
* 100854316: uncharacterized protein LOC100854316 [K27164]
* 100250385: sec-independent protein translocase protein TATA, chloroplastic [K03116]
* 100259443: sec-independent protein translocase protein TATC, chloroplastic [K03118]
* 100243802: thylakoidal processing peptidase 1, chloroplastic [K03100; EC 3.4.21.89]
* 100252527: chloroplast processing peptidase [K03100; EC 3.4.21.89]
* 100854416: thylakoidal processing peptidase 1, chloroplastic [K03100; EC 3.4.21.89]
* 100252350: signal peptidase complex subunit 1 [K12946; EC 3.4.-.-]
* 100256412: signal peptidase complex subunit 2 [K12947; EC 3.4.-.-]
* 100252902: signal peptidase complex subunit 3B isoform X2 [K12948; EC 3.4.-.-]
* 100254429: signal peptidase complex subunit 3B [K12948; EC 3.4.-.-]
* 132253827: signal peptidase complex subunit 3B-like [K12948; EC 3.4.-.-]
* 100257568: uncharacterized protein LOC100257568 [K13280; EC 3.4.21.89]
* 100257730: uncharacterized protein LOC100257730 isoform X2 [K13280; EC 3.4.21.89]
* 100255515: mitochondrial ATP-independent inner membrane protease subunit 1a [K09647; EC 3.4.21.-]
* 100258854: mitochondrial ATP-independent inner membrane protease subunit 1a isoform X2 [K09647; EC 3.4.21.-]
* 100244265: uncharacterized protein LOC100244265 [K09648; EC 3.4.21.-]

The pathway described above: Protein export - Vitis vinifera (wine grape)
KEGG pathway vvi03060
Class: Genetic Information Processing > Folding, sorting and degradation
